Cellular respiration > oxidative phosphorylation > NADH dehydrogenase complex > module N (electron input) > component NQO3
Brassica rapa, MapMan bin assignment (PLAZA 5.0)

Identifier: 2.4.1.1.3
Parent bin: Cellular respiration > oxidative phosphorylation > NADH dehydrogenase complex > module N (electron input)

Genes assigned to this bin (1):
- BraA04t16733Z
